AGORA2 Methanosphaera stadtmanae DSM 3091: Purine synthesis
Organism: Methanosphaera stadtmanae DSM 3091
12 reactions and 11 genes.
Reactions are grouped by the subsystem they have in other AGORA2 strains.

reaction | equation | compartment | EC | gene rule | PMID
ADSL1r: adenylsuccinate lyase | N6-(1,2-Dicarboxyethyl)-AMP <-> AMP + Fumarate | cytoplasm | 4.3.2.2 | g.948.peg.853 | -
ADSL2r: adenylosuccinate lyase | (S)-2-[5-Amino-1-(5-phospho-D-ribosyl)imidazole-4-carboxamido]succinate <-> 5-Amino-1-(5-Phospho-D-ribosyl)imidazole-4-carboxamide + Fumarate | cytoplasm | 4.3.2.2 | g.948.peg.853 | -
AICART: Phosphoribosylaminoimidazolecarboxamide Formyltransferase | 10-Formyltetrahydrofolate + 5-Amino-1-(5-Phospho-D-ribosyl)imidazole-4-carboxamide <-> 5-Formamido-1-(5-phospho-D-ribosyl)imidazole-4-carboxamide + 5,6,7,8-Tetrahydrofolate | cytoplasm | 2.1.2.3 | - | -
IMPC: IMP Cyclohydrolase | Water + IMP <-> 5-Formamido-1-(5-phospho-D-ribosyl)imidazole-4-carboxamide | cytoplasm | 2.1.2.3, 3.5.4.10 | g.948.peg.193 | -
GLUPRT: Glutamine Phosphoribosyldiphosphate Amidotransferase | L-glutamine + Water + 5-Phospho-alpha-D-ribose 1-diphosphate -> L-glutamate + Diphosphate + 5-Phospho-beta-D-ribosylamine | cytoplasm | 2.4.2.14 | 339860.6.1075.peg | -
PRAGS: phosphoribosylglycinamide synthetase | ATP + Glycine + 5-Phospho-beta-D-ribosylamine -> ADP + N1-(5-Phospho-D-ribosyl)glycinamide + proton + hydrogenphosphate | cytoplasm | 6.3.4.13 | 339860.6.29.peg | -
GARFTi: phosphoribosylglycinamide formyltransferase, irreversible | 10-Formyltetrahydrofolate + N1-(5-Phospho-D-ribosyl)glycinamide -> N2-Formyl-N1-(5-phospho-D-ribosyl)glycinamide + proton + 5,6,7,8-Tetrahydrofolate | cytoplasm | 2.1.2.2 | - | -
PRFGS: Phosphoribosylformylglycinamidine Synthase | ATP + N2-Formyl-N1-(5-phospho-D-ribosyl)glycinamide + L-glutamine + Water -> ADP + 2-(Formamido)-N1-(5-phospho-D-ribosyl)acetamidine + L-glutamate + proton + hydrogenphosphate | cytoplasm | 6.3.5.3 | 339860.6.1145_6.peg or 339860.6.1146_7.peg or 339860.6.1402_5.peg | -
PRAIS: phosphoribosylaminoimidazole synthase | ATP + 2-(Formamido)-N1-(5-phospho-D-ribosyl)acetamidine -> ADP + 5-amino-1-(5-phospho-D-ribosyl)imidazole + 2 proton + hydrogenphosphate | cytoplasm | 6.3.3.1 | 339860.6.271_8.peg | -
AIRC4: Phosphoribosylaminoimidazole carboxylase | 5-amino-1-(5-phospho-D-ribosyl)imidazole + ATP + Bicarbonate -> 5-amino-1-(5-phospho-D-ribosyl)imidazole-4-carboxylate + ADP + proton + hydrogenphosphate | cytoplasm | 4.1.1.21 | g.948.peg.373 | -
PRASCSi: phosphoribosylaminoimidazolesuccinocarboxamide synthase | 5-amino-1-(5-phospho-D-ribosyl)imidazole-4-carboxylate + L-aspartate + ATP -> (S)-2-[5-Amino-1-(5-phospho-D-ribosyl)imidazole-4-carboxamido]succinate + ADP + proton + hydrogenphosphate | cytoplasm | 6.3.2.6 | 339860.6.1147_10.peg | -
INSK: Insosine Kinase | ATP + Inosine -> ADP + proton + IMP | cytoplasm | 2.7.1.73 | g.948.peg.683 | -